Pathway: Carbon fixation in photosynthetic organisms - Coprococcus eutactus
KEGG pathway cev00710
Organism: Coprococcus eutactus (Prokaryotes > Bacteria > Clostridia > Coprococcus)
Projected from a reference pathway through KEGG orthologs, so not all of it need apply to this organism.
Class: Metabolism > Energy metabolism

Reductive pentose phosphate cycle (Calvin cycle) (module M00165, partly present)
1. CO2 + D-Ribulose 1,5-bisphosphate => 3-Phospho-D-glycerate. Reaction R00024. No gene is listed for this step.
2. 3-Phospho-D-glycerate => 3-Phospho-D-glyceroyl phosphate. ATP + 3-Phospho-D-glycerate <=> ADP + 3-Phospho-D-glyceroyl phosphate (R01512, EC 2.7.2.3). Catalysed by phosphoglycerate kinase: LK421_13515.
3. 3-Phospho-D-glyceroyl phosphate => D-Glyceraldehyde 3-phosphate. D-Glyceraldehyde 3-phosphate + Orthophosphate + NAD+ <=> 3-Phospho-D-glyceroyl phosphate + NADH + H+ (R01061, EC 1.2.1.12). Catalysed by glyceraldehyde 3-phosphate dehydrogenase (phosphorylating): gap (LK421_13510).
4. D-Glyceraldehyde 3-phosphate <=> Glycerone phosphate (R01015, EC 5.3.1.1). Catalysed by triosephosphate isomerase (TIM): tpiA (LK421_13520).
5. D-Glyceraldehyde 3-phosphate + Glycerone phosphate => D-Fructose 1,6-bisphosphate. D-Fructose 1,6-bisphosphate <=> Glycerone phosphate + D-Glyceraldehyde 3-phosphate (R01068, EC 4.1.2.13). Catalysed by fructose-bisphosphate aldolase, class II: fba (LK421_07000).
6. D-Fructose 1,6-bisphosphate => D-Fructose 6-phosphate. Reaction R00762. No gene is listed for this step.
7. D-Fructose 6-phosphate + D-Glyceraldehyde 3-phosphate <=> D-Erythrose 4-phosphate + D-Xylulose 5-phosphate (R01067, EC 2.2.1.1). Catalysed by transketolase: LK421_10440, LK421_10445.
8. D-Erythrose 4-phosphate + Glycerone phosphate => Sedoheptulose 1,7-bisphosphate. Sedoheptulose 1,7-bisphosphate <=> Glycerone phosphate + D-Erythrose 4-phosphate (R01829, EC 4.1.2.13). Catalysed by fructose-bisphosphate aldolase, class II: fba.
9. From the product of step 7: D-Erythrose 4-phosphate + D-Fructose 6-phosphate => Sedoheptulose 7-phosphate + D-Glyceraldehyde 3-phosphate. Reaction R08575. No gene is listed for this step.
10. From the product of step 8: Sedoheptulose 1,7-bisphosphate => Sedoheptulose 7-phosphate. Reaction R01845. No gene is listed for this step.
11. Sedoheptulose 7-phosphate + D-Glyceraldehyde 3-phosphate <=> D-Ribose 5-phosphate + D-Xylulose 5-phosphate (R01641, EC 2.2.1.1). Catalysed by transketolase: LK421_10440, LK421_10445.
12. D-Ribose 5-phosphate <=> D-Ribulose 5-phosphate (R01056, EC 5.3.1.6). Catalysed by ribose 5-phosphate isomerase B: rpiB (LK421_07745).
13. From the product of step 11: D-Xylulose 5-phosphate => D-Ribulose 5-phosphate. D-Ribulose 5-phosphate <=> D-Xylulose 5-phosphate (R01529, EC 5.1.3.1). Catalysed by ribulose-phosphate 3-epimerase: rpe (LK421_01175).
14. D-Ribulose 5-phosphate => D-Ribulose 1,5-bisphosphate. Reaction R01523. No gene is listed for this step.

Further reactions
* Pyruvate => Phosphoenolpyruvate. ATP + Pyruvate + Orthophosphate <=> AMP + Phosphoenolpyruvate + Diphosphate (R00206, EC 2.7.9.1). Catalysed by pyruvate, orthophosphate dikinase: ppdK (LK421_12710).
* Oxaloacetate => Phosphoenolpyruvate. ATP + Oxaloacetate <=> ADP + Phosphoenolpyruvate + CO2 (R00341, EC 4.1.1.49). Catalysed by phosphoenolpyruvate carboxykinase (ATP): pckA (LK421_10790).
